LPERR02G00980 targets (part 2 of 4)
Leersia perrieri, PlantRegMap

Method: promoter scan with the factor's binding motif, no further support

Genes with the motif in their promoter, continued:
LPERR03G01110 LPERR03G01210 LPERR03G01240 LPERR03G01280 LPERR03G01290 LPERR03G01300 LPERR03G01370 LPERR03G01450 LPERR03G01520 LPERR03G01560 LPERR03G01670 LPERR03G01770 LPERR03G01880 LPERR03G02010 LPERR03G02030 LPERR03G02190 LPERR03G02200 LPERR03G02300 LPERR03G02370 LPERR03G02450 LPERR03G02470 LPERR03G02490 LPERR03G02530 LPERR03G02570 LPERR03G02630
LPERR03G02650 LPERR03G02700 LPERR03G02710 LPERR03G02810 LPERR03G02840 LPERR03G03040 LPERR03G03050 LPERR03G03080 LPERR03G03100 LPERR03G03180 LPERR03G03190 LPERR03G03230 LPERR03G03360 LPERR03G03420 LPERR03G03450 LPERR03G03470 LPERR03G03530 LPERR03G03610 LPERR03G03660 LPERR03G03670 LPERR03G03710 LPERR03G03750 LPERR03G03760 LPERR03G03780 LPERR03G03790
LPERR03G03800 LPERR03G03890 LPERR03G03920 LPERR03G04020 LPERR03G04050 LPERR03G04170 LPERR03G04290 LPERR03G04330 LPERR03G04410 LPERR03G04420 LPERR03G04440 LPERR03G04460 LPERR03G04520 LPERR03G04540 LPERR03G04550 LPERR03G04560 LPERR03G04640 LPERR03G04690 LPERR03G04790 LPERR03G04800 LPERR03G04930 LPERR03G04940 LPERR03G05020 LPERR03G05040 LPERR03G05130
LPERR03G05190 LPERR03G05200 LPERR03G05230 LPERR03G05250 LPERR03G05280 LPERR03G05370 LPERR03G05420 LPERR03G05480 LPERR03G05490 LPERR03G05500 LPERR03G05540 LPERR03G05550 LPERR03G05610 LPERR03G05630 LPERR03G05640 LPERR03G05650 LPERR03G05680 LPERR03G05780 LPERR03G05840 LPERR03G05850 LPERR03G05870 LPERR03G05930 LPERR03G05960 LPERR03G05970 LPERR03G06050
LPERR03G06060 LPERR03G06090 LPERR03G06100 LPERR03G06170 LPERR03G06230 LPERR03G06260 LPERR03G06340 LPERR03G06450 LPERR03G06530 LPERR03G06540 LPERR03G06620 LPERR03G06710 LPERR03G06720 LPERR03G06730 LPERR03G06740 LPERR03G06760 LPERR03G06780 LPERR03G06820 LPERR03G06830 LPERR03G06880 LPERR03G06910 LPERR03G06940 LPERR03G06960 LPERR03G07030 LPERR03G07080
LPERR03G07120 LPERR03G07150 LPERR03G07160 LPERR03G07180 LPERR03G07270 LPERR03G07390 LPERR03G07400 LPERR03G07440 LPERR03G07510 LPERR03G07520 LPERR03G07550 LPERR03G07560 LPERR03G07570 LPERR03G07590 LPERR03G07600 LPERR03G07610 LPERR03G07680 LPERR03G07710 LPERR03G07760 LPERR03G07780 LPERR03G07800 LPERR03G07810 LPERR03G07820 LPERR03G07860 LPERR03G07880
LPERR03G07920 LPERR03G07970 LPERR03G07990 LPERR03G08110 LPERR03G08200 LPERR03G08240 LPERR03G08250 LPERR03G08320 LPERR03G08380 LPERR03G08470 LPERR03G08490 LPERR03G08500 LPERR03G08550 LPERR03G08680 LPERR03G08690 LPERR03G08800 LPERR03G08840 LPERR03G08880 LPERR03G08900 LPERR03G08930 LPERR03G08960 LPERR03G08980 LPERR03G09020 LPERR03G09600 LPERR03G09640
LPERR03G09650 LPERR03G09720 LPERR03G09780 LPERR03G09790 LPERR03G09830 LPERR03G09850 LPERR03G09860 LPERR03G09870 LPERR03G09980 LPERR03G10080 LPERR03G10120 LPERR03G10180 LPERR03G10190 LPERR03G10200 LPERR03G10300 LPERR03G10450 LPERR03G10580 LPERR03G10640 LPERR03G10650 LPERR03G10670 LPERR03G10750 LPERR03G10770 LPERR03G10800 LPERR03G10860 LPERR03G10870
LPERR03G10980 LPERR03G11060 LPERR03G11070 LPERR03G11140 LPERR03G11150 LPERR03G11230 LPERR03G11290 LPERR03G11320 LPERR03G11330 LPERR03G11340 LPERR03G11390 LPERR03G11410 LPERR03G11420 LPERR03G11440 LPERR03G11450 LPERR03G11480 LPERR03G11500 LPERR03G11520 LPERR03G11620 LPERR03G11650 LPERR03G11730 LPERR03G11770 LPERR03G11850 LPERR03G11900 LPERR03G11970
LPERR03G11980 LPERR03G12050 LPERR03G12100 LPERR03G12110 LPERR03G12160 LPERR03G12210 LPERR03G12230 LPERR03G12270 LPERR03G12330 LPERR03G12400 LPERR03G12460 LPERR03G12530 LPERR03G12680 LPERR03G12790 LPERR03G12800 LPERR03G12880 LPERR03G12890 LPERR03G12940 LPERR03G13080 LPERR03G13140 LPERR03G13200 LPERR03G13230 LPERR03G13250 LPERR03G13280 LPERR03G13370
LPERR03G13450 LPERR03G13460 LPERR03G13490 LPERR03G13540 LPERR03G13600 LPERR03G13620 LPERR03G13640 LPERR03G13680 LPERR03G13830 LPERR03G13850 LPERR03G13900 LPERR03G13940 LPERR03G13970 LPERR03G14140 LPERR03G14170 LPERR03G14210 LPERR03G14310 LPERR03G14410 LPERR03G14420 LPERR03G14440 LPERR03G14470 LPERR03G14500 LPERR03G14560 LPERR03G14630 LPERR03G14650
LPERR03G14700 LPERR03G14760 LPERR03G14810 LPERR03G14870 LPERR03G14880 LPERR03G14950 LPERR03G14960 LPERR03G14990 LPERR03G15000 LPERR03G15080 LPERR03G15110 LPERR03G15120 LPERR03G15130 LPERR03G15170 LPERR03G15180 LPERR03G15190 LPERR03G15240 LPERR03G15290 LPERR03G15310 LPERR03G15380 LPERR03G15390 LPERR03G15400 LPERR03G15410 LPERR03G15450 LPERR03G15460
LPERR03G15470 LPERR03G15490 LPERR03G15530 LPERR03G15540 LPERR03G15550 LPERR03G15570 LPERR03G15580 LPERR03G15620 LPERR03G15630 LPERR03G15730 LPERR03G15750 LPERR03G15860 LPERR03G15870 LPERR03G15880 LPERR03G15970 LPERR03G16040 LPERR03G16210 LPERR03G16310 LPERR03G16360 LPERR03G16370 LPERR03G16480 LPERR03G16510 LPERR03G16540 LPERR03G16580 LPERR03G16620
LPERR03G16660 LPERR03G16670 LPERR03G16770 LPERR03G16780 LPERR03G16910 LPERR03G16950 LPERR03G16980 LPERR03G17000 LPERR03G17200 LPERR03G17240 LPERR03G17250 LPERR03G17260 LPERR03G17280 LPERR03G17340 LPERR03G17350 LPERR03G17410 LPERR03G17420 LPERR03G17450 LPERR03G17470 LPERR03G17540 LPERR03G17590 LPERR03G17610 LPERR03G17770 LPERR03G17780 LPERR03G17850
LPERR03G17890 LPERR03G17930 LPERR03G17970 LPERR03G17980 LPERR03G18060 LPERR03G18080 LPERR03G18090 LPERR03G18150 LPERR03G18160 LPERR03G18180 LPERR03G18200 LPERR03G18210 LPERR03G18310 LPERR03G18380 LPERR03G18450 LPERR03G18480 LPERR03G18490 LPERR03G18520 LPERR03G18580 LPERR03G18590 LPERR03G18630 LPERR03G18670 LPERR03G18690 LPERR03G18760 LPERR03G18790
LPERR03G18800 LPERR03G18890 LPERR03G18900 LPERR03G18910 LPERR03G18930 LPERR03G18960 LPERR03G19050 LPERR03G19110 LPERR03G19120 LPERR03G19130 LPERR03G19220 LPERR03G19230 LPERR03G19290 LPERR03G19300 LPERR03G19370 LPERR03G19390 LPERR03G19400 LPERR03G19430 LPERR03G19550 LPERR03G19600 LPERR03G19630 LPERR03G19670 LPERR03G19700 LPERR03G19710 LPERR03G19730
LPERR03G19800 LPERR03G19820 LPERR03G19830 LPERR03G19970 LPERR03G20000 LPERR03G20180 LPERR03G20290 LPERR03G20310 LPERR03G20320 LPERR03G20370 LPERR03G20440 LPERR03G20460 LPERR03G20570 LPERR03G20610 LPERR03G20630 LPERR03G20700 LPERR03G20750 LPERR03G20870 LPERR03G20890 LPERR03G20900 LPERR03G20940 LPERR03G20950 LPERR03G21120 LPERR03G21130 LPERR03G21160
LPERR03G21180 LPERR03G21190 LPERR03G21200 LPERR03G21220 LPERR03G21300 LPERR03G21330 LPERR03G21350 LPERR03G21360 LPERR03G21380 LPERR03G21470 LPERR03G21510 LPERR03G21570 LPERR03G21590 LPERR03G21660 LPERR03G21700 LPERR03G21720 LPERR03G21760 LPERR03G21770 LPERR03G21810 LPERR03G21820 LPERR03G21860 LPERR03G21900 LPERR03G21910 LPERR03G21920 LPERR03G21930
LPERR03G21950 LPERR03G21970 LPERR03G21980 LPERR03G22000 LPERR03G22010 LPERR03G22020 LPERR03G22050 LPERR03G22100 LPERR03G22130 LPERR03G22200 LPERR03G22210 LPERR03G22300 LPERR03G22350 LPERR03G22370 LPERR03G22390 LPERR03G22400 LPERR03G22450 LPERR03G22530 LPERR03G22560 LPERR03G22620 LPERR03G22640 LPERR03G22690 LPERR03G22700 LPERR03G22720 LPERR03G22740
LPERR03G22750 LPERR03G22820 LPERR03G22880 LPERR03G22920 LPERR03G22950 LPERR03G22990 LPERR03G23000 LPERR03G23020 LPERR03G23110 LPERR03G23120 LPERR03G23280 LPERR03G23340 LPERR03G23350 LPERR03G23360 LPERR03G23370 LPERR03G23410 LPERR03G23460 LPERR03G23470 LPERR03G23500 LPERR03G23560 LPERR03G23600 LPERR03G23610 LPERR03G23730 LPERR03G23750 LPERR03G23770
LPERR03G23810 LPERR03G23820 LPERR03G23830 LPERR03G23850 LPERR03G23870 LPERR03G23880 LPERR03G23890 LPERR03G23900 LPERR03G23910 LPERR03G23930 LPERR03G23980 LPERR03G24070 LPERR03G24160 LPERR03G24170 LPERR03G24280 LPERR03G24380 LPERR03G24400 LPERR03G24420 LPERR03G24440 LPERR03G24470 LPERR03G24480 LPERR03G24500 LPERR03G24510 LPERR03G24520 LPERR03G24550
LPERR03G24560 LPERR03G24570 LPERR03G24590 LPERR03G24640 LPERR03G24760 LPERR03G24800 LPERR03G24840 LPERR03G24870 LPERR03G24880 LPERR03G24950 LPERR03G24960 LPERR03G24980 LPERR03G25020 LPERR03G25110 LPERR03G25190 LPERR03G25250 LPERR03G25270 LPERR03G25300 LPERR03G25320 LPERR03G25350 LPERR03G25380 LPERR03G25440 LPERR03G25450 LPERR03G25470 LPERR03G25570
LPERR03G25610 LPERR03G25680 LPERR03G25810 LPERR03G25830 LPERR03G25880 LPERR03G25980 LPERR03G26030 LPERR03G26040 LPERR03G26080 LPERR03G26090 LPERR03G26190 LPERR03G26200 LPERR03G26260 LPERR03G26270 LPERR03G26330 LPERR03G26340 LPERR03G26350 LPERR03G26360 LPERR03G26370 LPERR03G26420 LPERR03G26460 LPERR03G26520 LPERR03G26560 LPERR03G26610 LPERR03G26620
LPERR03G26690 LPERR03G26720 LPERR03G26760 LPERR03G26790 LPERR03G26870 LPERR03G26900 LPERR03G26920 LPERR03G26980 LPERR03G26990 LPERR03G27030 LPERR03G27080 LPERR03G27090 LPERR03G27110 LPERR03G27120 LPERR03G27170 LPERR03G27190 LPERR03G27270 LPERR03G27290 LPERR03G27300 LPERR03G27390 LPERR03G27430 LPERR03G27440 LPERR03G27460 LPERR03G27500 LPERR03G27570
LPERR03G27620 LPERR03G27640 LPERR03G27780 LPERR03G27800 LPERR03G27810 LPERR03G27880 LPERR03G27920 LPERR03G28070 LPERR03G28080 LPERR03G28100 LPERR03G28110 LPERR03G28180 LPERR03G28240 LPERR03G28270 LPERR03G28280 LPERR03G28300 LPERR03G28320 LPERR03G28330 LPERR03G28340 LPERR03G28380 LPERR03G28430 LPERR03G28460 LPERR03G28470 LPERR03G28510 LPERR03G28550
LPERR03G28570 LPERR03G28590 LPERR03G28600 LPERR03G28620 LPERR03G28630 LPERR03G28670 LPERR03G28760 LPERR03G28770 LPERR03G28790 LPERR03G28810 LPERR03G28820 LPERR03G28840 LPERR03G28850 LPERR03G28860 LPERR03G28910 LPERR03G28960 LPERR03G28980 LPERR03G29000 LPERR03G29200 LPERR03G29270 LPERR03G29300 LPERR03G29310 LPERR03G29350 LPERR03G29380 LPERR03G29410
LPERR03G29440 LPERR03G29470 LPERR03G29530 LPERR03G29690 LPERR03G29750 LPERR03G29760 LPERR03G29770 LPERR03G29880 LPERR03G29890 LPERR03G29910 LPERR03G29930 LPERR03G29940 LPERR03G29950 LPERR03G29960 LPERR03G30040 LPERR03G30120 LPERR03G30160 LPERR03G30260 LPERR03G30380 LPERR03G30450 LPERR03G30460 LPERR03G30490 LPERR03G30550 LPERR03G30580 LPERR03G30590
LPERR03G30640 LPERR03G30650 LPERR03G30660 LPERR03G30670 LPERR03G30760 LPERR03G30800 LPERR03G30810 LPERR03G30840 LPERR03G30850 LPERR03G30860 LPERR03G30900 LPERR03G30920 LPERR03G30940 LPERR03G30990 LPERR03G31000 LPERR03G31020 LPERR03G31130 LPERR03G31150 LPERR03G31170 LPERR03G31270 LPERR03G31320 LPERR03G31460 LPERR03G31470 LPERR03G31480 LPERR03G31520
LPERR03G31540 LPERR03G31550 LPERR03G31610 LPERR03G31620 LPERR03G31730 LPERR03G31740 LPERR03G31810 LPERR03G31850 LPERR03G31880 LPERR03G31890 LPERR03G31910 LPERR03G31920 LPERR03G31940 LPERR03G31990 LPERR03G32000 LPERR03G32060 LPERR03G32070 LPERR03G32140 LPERR03G32300 LPERR03G32410 LPERR03G32430 LPERR03G32460 LPERR03G32610 LPERR03G32650 LPERR03G32700
LPERR03G32710 LPERR03G32730 LPERR03G32760 LPERR03G32790 LPERR03G32850 LPERR03G32870 LPERR03G32970 LPERR03G33060 LPERR03G33070 LPERR03G33090 LPERR03G33120 LPERR03G33130 LPERR03G33210 LPERR03G33220 LPERR03G33300 LPERR03G33330 LPERR03G33340 LPERR03G33350 LPERR03G33360 LPERR03G33400 LPERR03G33470 LPERR03G33480 LPERR03G33490 LPERR03G33530 LPERR03G33540
LPERR03G33550 LPERR03G33720 LPERR03G33760 LPERR03G33770 LPERR03G33820 LPERR03G33870 LPERR03G34110 LPERR03G34130 LPERR03G34140 LPERR03G34160 LPERR03G34170 LPERR03G34280 LPERR03G34290 LPERR03G34300 LPERR03G34320 LPERR03G34360 LPERR03G34400 LPERR03G34430 LPERR03G34480 LPERR03G34500 LPERR03G34510 LPERR03G34530 LPERR03G34540 LPERR03G34600 LPERR03G34620
LPERR03G34680 LPERR03G34730 LPERR03G34740 LPERR03G34800 LPERR03G34880 LPERR03G34980 LPERR03G35040 LPERR03G35050 LPERR03G35060 LPERR03G35090 LPERR03G35140 LPERR03G35160 LPERR03G35200 LPERR03G35210 LPERR03G35250 LPERR03G35320 LPERR03G35350 LPERR03G35390 LPERR03G35430 LPERR03G35500 LPERR03G35530 LPERR03G35550 LPERR03G35560 LPERR03G35600 LPERR03G35620
LPERR03G35650 LPERR03G35660 LPERR03G35720 LPERR03G35730 LPERR03G35760 LPERR03G35780 LPERR03G35790 LPERR03G35800 LPERR03G35810 LPERR04G00020 LPERR04G00050 LPERR04G00060 LPERR04G00120 LPERR04G00190 LPERR04G00210 LPERR04G00240 LPERR04G00290 LPERR04G00320 LPERR04G00380 LPERR04G00390 LPERR04G00520 LPERR04G00560 LPERR04G00600 LPERR04G00620 LPERR04G00630
LPERR04G00660 LPERR04G00680 LPERR04G00690 LPERR04G00750 LPERR04G00770 LPERR04G00780 LPERR04G00800 LPERR04G00850 LPERR04G00890 LPERR04G00900 LPERR04G00910 LPERR04G00980 LPERR04G01020 LPERR04G01080 LPERR04G01190 LPERR04G01210 LPERR04G01230 LPERR04G01290 LPERR04G01360 LPERR04G01490 LPERR04G01500 LPERR04G01540 LPERR04G01630 LPERR04G01640 LPERR04G01680
LPERR04G01720 LPERR04G01780 LPERR04G01860 LPERR04G01870 LPERR04G01970 LPERR04G02060 LPERR04G02090 LPERR04G02110 LPERR04G02120 LPERR04G02260 LPERR04G02340 LPERR04G02350 LPERR04G02460 LPERR04G02490 LPERR04G02610 LPERR04G02620 LPERR04G02630 LPERR04G02700 LPERR04G02760 LPERR04G02810 LPERR04G02920 LPERR04G02970 LPERR04G02980 LPERR04G03100 LPERR04G03240
LPERR04G03290 LPERR04G03300 LPERR04G03380 LPERR04G03410 LPERR04G03440 LPERR04G03460 LPERR04G03520 LPERR04G03620 LPERR04G03640 LPERR04G03690 LPERR04G03720 LPERR04G03850 LPERR04G03870 LPERR04G03890 LPERR04G03920 LPERR04G03930 LPERR04G04000 LPERR04G04060 LPERR04G04070 LPERR04G04090 LPERR04G04170 LPERR04G04180 LPERR04G04200 LPERR04G04300 LPERR04G04330
LPERR04G04340 LPERR04G04420 LPERR04G04510 LPERR04G04530 LPERR04G04610 LPERR04G04630 LPERR04G04780 LPERR04G04800 LPERR04G04810 LPERR04G04840 LPERR04G04920 LPERR04G04930 LPERR04G04940 LPERR04G05180 LPERR04G05210 LPERR04G05220 LPERR04G05290 LPERR04G05410 LPERR04G05420 LPERR04G05440 LPERR04G05470 LPERR04G05480 LPERR04G05550 LPERR04G05560 LPERR04G05620
LPERR04G05660 LPERR04G05680 LPERR04G05690 LPERR04G05780 LPERR04G05800 LPERR04G05860 LPERR04G05870 LPERR04G05940 LPERR04G06120 LPERR04G06190 LPERR04G06260 LPERR04G06290 LPERR04G06350 LPERR04G06360 LPERR04G06370 LPERR04G06470 LPERR04G06480 LPERR04G06500 LPERR04G06580 LPERR04G06600 LPERR04G06620 LPERR04G06720 LPERR04G06800 LPERR04G06820 LPERR04G06870
LPERR04G06910 LPERR04G06920 LPERR04G06930 LPERR04G06970 LPERR04G07080 LPERR04G07100 LPERR04G07120 LPERR04G07200 LPERR04G07260 LPERR04G07310 LPERR04G07340 LPERR04G07380 LPERR04G07410 LPERR04G07430 LPERR04G07460 LPERR04G07470 LPERR04G07490 LPERR04G07500 LPERR04G07620 LPERR04G07650 LPERR04G07690 LPERR04G07730 LPERR04G07760 LPERR04G07780 LPERR04G07820
LPERR04G07870 LPERR04G07940 LPERR04G07950 LPERR04G08010 LPERR04G08040 LPERR04G08060 LPERR04G08070 LPERR04G08100 LPERR04G08160 LPERR04G08320 LPERR04G08330 LPERR04G08360 LPERR04G08370 LPERR04G08390 LPERR04G08440 LPERR04G08450 LPERR04G08470 LPERR04G08560 LPERR04G08620 LPERR04G08700 LPERR04G08720 LPERR04G08780 LPERR04G08860 LPERR04G08960 LPERR04G08980
LPERR04G09020 LPERR04G09040 LPERR04G09050 LPERR04G09060 LPERR04G09110 LPERR04G09150 LPERR04G09250 LPERR04G09350 LPERR04G09480 LPERR04G09530 LPERR04G09640 LPERR04G09800 LPERR04G09810 LPERR04G09830 LPERR04G09880 LPERR04G09910 LPERR04G09980 LPERR04G10020 LPERR04G10060 LPERR04G10170 LPERR04G10200 LPERR04G10210 LPERR04G10240 LPERR04G10260 LPERR04G10270
LPERR04G10280 LPERR04G10290 LPERR04G10340 LPERR04G10440 LPERR04G10480 LPERR04G10500 LPERR04G10550 LPERR04G10560 LPERR04G10610 LPERR04G10660 LPERR04G10750 LPERR04G10810 LPERR04G10840 LPERR04G10860 LPERR04G10910 LPERR04G10950 LPERR04G11130 LPERR04G11200 LPERR04G11220 LPERR04G11250 LPERR04G11300 LPERR04G11370 LPERR04G11550 LPERR04G11560 LPERR04G11800
LPERR04G11890 LPERR04G12020 LPERR04G12050 LPERR04G12200 LPERR04G12210 LPERR04G12310 LPERR04G12440 LPERR04G12520 LPERR04G12530 LPERR04G12580 LPERR04G12610 LPERR04G12640 LPERR04G12700 LPERR04G12770 LPERR04G12800 LPERR04G12810 LPERR04G12830 LPERR04G12850 LPERR04G12890 LPERR04G12910 LPERR04G12940 LPERR04G13140 LPERR04G13160 LPERR04G13170 LPERR04G13180
LPERR04G13210 LPERR04G13220 LPERR04G13290 LPERR04G13340 LPERR04G13380 LPERR04G13420 LPERR04G13430 LPERR04G13470 LPERR04G13500 LPERR04G13520 LPERR04G13530 LPERR04G13570 LPERR04G13710 LPERR04G13890 LPERR04G13920 LPERR04G13950 LPERR04G14020 LPERR04G14060 LPERR04G14240 LPERR04G14290 LPERR04G14310 LPERR04G14490 LPERR04G14560 LPERR04G14570 LPERR04G14610
LPERR04G14630 LPERR04G14740 LPERR04G14770 LPERR04G14780 LPERR04G14800 LPERR04G14870 LPERR04G14880 LPERR04G14920 LPERR04G14940 LPERR04G15120 LPERR04G15140 LPERR04G15150 LPERR04G15230 LPERR04G15330 LPERR04G15370 LPERR04G15500 LPERR04G15520 LPERR04G15550 LPERR04G15560 LPERR04G15590 LPERR04G15630 LPERR04G15680 LPERR04G15750 LPERR04G15870 LPERR04G15910
LPERR04G15920 LPERR04G16150 LPERR04G16190 LPERR04G16220 LPERR04G16230 LPERR04G16270 LPERR04G16280 LPERR04G16290 LPERR04G16360 LPERR04G16370 LPERR04G16380 LPERR04G16390 LPERR04G16480 LPERR04G16540 LPERR04G16550 LPERR04G16570 LPERR04G16580 LPERR04G16590 LPERR04G16600 LPERR04G16630 LPERR04G16740 LPERR04G16790 LPERR04G16810 LPERR04G16850 LPERR04G16900
LPERR04G16910 LPERR04G16920 LPERR04G16940 LPERR04G16950 LPERR04G16990 LPERR04G17050 LPERR04G17120 LPERR04G17280 LPERR04G17320 LPERR04G17440 LPERR04G17510 LPERR04G17640 LPERR04G17700 LPERR04G17980 LPERR04G17990 LPERR04G18060 LPERR04G18100 LPERR04G18290 LPERR04G18340 LPERR04G18380 LPERR04G18400 LPERR04G18480 LPERR04G18510 LPERR04G18520 LPERR04G18640
LPERR04G18720 LPERR04G18730 LPERR04G18760 LPERR04G18830 LPERR04G18860 LPERR04G18920 LPERR04G18960 LPERR04G18980 LPERR04G19000 LPERR04G19010 LPERR04G19030 LPERR04G19040 LPERR04G19090 LPERR04G19240 LPERR04G19380 LPERR04G19430 LPERR04G19510 LPERR04G19680 LPERR04G19750 LPERR04G19770 LPERR04G19780 LPERR04G19820 LPERR04G19840 LPERR04G19900 LPERR04G20080
LPERR04G20180 LPERR04G20240 LPERR04G20270 LPERR04G20290 LPERR04G20330 LPERR04G20430 LPERR04G20440 LPERR04G20460 LPERR04G20470 LPERR04G20480 LPERR04G20520 LPERR04G20530 LPERR04G20560 LPERR04G20570 LPERR04G20580 LPERR04G20650 LPERR04G20670 LPERR04G20800 LPERR04G20830 LPERR04G20850 LPERR04G20880 LPERR04G20930 LPERR04G20950 LPERR04G20960 LPERR04G20980
LPERR04G20990 LPERR04G21000 LPERR04G21030 LPERR04G21050 LPERR04G21060 LPERR04G21220 LPERR04G21250 LPERR04G21290 LPERR04G21350 LPERR04G21370 LPERR04G21450 LPERR04G21480 LPERR04G21530 LPERR04G21540 LPERR04G21550 LPERR04G21580 LPERR04G21630 LPERR04G21650 LPERR04G21720 LPERR04G21760 LPERR04G21810 LPERR04G21870 LPERR04G21900 LPERR04G21970 LPERR04G22030
LPERR04G22150 LPERR04G22200 LPERR04G22230 LPERR04G22260 LPERR04G22290 LPERR04G22550 LPERR04G22570 LPERR04G22640 LPERR04G22680 LPERR04G22740 LPERR04G22760 LPERR04G22950 LPERR04G22970 LPERR04G23000 LPERR04G23040 LPERR04G23050 LPERR04G23060 LPERR04G23130 LPERR04G23180 LPERR04G23190 LPERR04G23200 LPERR04G23210 LPERR04G23220 LPERR04G23230 LPERR04G23310
LPERR04G23370 LPERR04G23420 LPERR04G23510 LPERR04G23570 LPERR04G23600 LPERR04G23680 LPERR04G23750 LPERR04G23830 LPERR04G23880 LPERR04G24020 LPERR04G24090 LPERR04G24100 LPERR04G24130 LPERR04G24230 LPERR04G24260 LPERR04G24270 LPERR04G24310 LPERR04G24390 LPERR04G24400 LPERR04G24450 LPERR04G24540 LPERR04G24570 LPERR04G24610 LPERR04G24630 LPERR04G24680
LPERR04G24690 LPERR04G24720 LPERR04G24760 LPERR04G24840 LPERR04G24910 LPERR04G24960 LPERR04G24980 LPERR04G24990 LPERR04G25010 LPERR04G25040 LPERR04G25070 LPERR04G25110 LPERR04G25150 LPERR04G25180 LPERR04G25240 LPERR04G25250 LPERR04G25270 LPERR04G25280 LPERR04G25290 LPERR04G25320 LPERR04G25360 LPERR04G25370 LPERR04G25400 LPERR04G25440 LPERR04G25470
LPERR04G25520 LPERR04G25550 LPERR04G25560 LPERR04G25580 LPERR04G25590 LPERR04G25610 LPERR04G25690 LPERR04G25700 LPERR04G25730 LPERR04G25750 LPERR04G25800 LPERR04G25830 LPERR04G26040 LPERR04G26090 LPERR04G26160 LPERR04G26180 LPERR04G26190 LPERR04G26230 LPERR04G26250 LPERR04G26310 LPERR04G26360 LPERR04G26380 LPERR04G26390 LPERR05G00030 LPERR05G00040
LPERR05G00050 LPERR05G00060 LPERR05G00070 LPERR05G00090 LPERR05G00100 LPERR05G00160 LPERR05G00190 LPERR05G00320 LPERR05G00330 LPERR05G00360 LPERR05G00370 LPERR05G00450 LPERR05G00480 LPERR05G00500 LPERR05G00590 LPERR05G00610 LPERR05G00620 LPERR05G00640 LPERR05G00660 LPERR05G00670 LPERR05G00680 LPERR05G00690 LPERR05G00700 LPERR05G00710 LPERR05G00740
LPERR05G00790 LPERR05G00880 LPERR05G00900 LPERR05G00920 LPERR05G00930 LPERR05G01050 LPERR05G01100 LPERR05G01110 LPERR05G01180 LPERR05G01280 LPERR05G01370 LPERR05G01430 LPERR05G01460 LPERR05G01470 LPERR05G01480 LPERR05G01570 LPERR05G01650 LPERR05G01720 LPERR05G01750 LPERR05G01780 LPERR05G01810 LPERR05G01840 LPERR05G01850 LPERR05G01880 LPERR05G01940
LPERR05G01960 LPERR05G02080 LPERR05G02120 LPERR05G02190 LPERR05G02200 LPERR05G02270 LPERR05G02290 LPERR05G02330 LPERR05G02350 LPERR05G02360 LPERR05G02390 LPERR05G02450 LPERR05G02520 LPERR05G02630 LPERR05G02730 LPERR05G02740 LPERR05G02750 LPERR05G02760 LPERR05G02770 LPERR05G02790 LPERR05G02860 LPERR05G02950 LPERR05G02960 LPERR05G03040 LPERR05G03050
LPERR05G03180 LPERR05G03210 LPERR05G03260 LPERR05G03290 LPERR05G03430 LPERR05G03440 LPERR05G03460 LPERR05G03470 LPERR05G03510 LPERR05G03540 LPERR05G03560 LPERR05G03580 LPERR05G03630 LPERR05G03640 LPERR05G03650 LPERR05G03680 LPERR05G03690 LPERR05G03710 LPERR05G03720 LPERR05G03770 LPERR05G03780 LPERR05G03810 LPERR05G03920 LPERR05G03930 LPERR05G04050
LPERR05G04080 LPERR05G04190 LPERR05G04220 LPERR05G04240 LPERR05G04340 LPERR05G04380 LPERR05G04440 LPERR05G04490 LPERR05G04530 LPERR05G04540 LPERR05G04550 LPERR05G04600 LPERR05G04640 LPERR05G04710 LPERR05G04750 LPERR05G04760 LPERR05G04790 LPERR05G04820 LPERR05G04900 LPERR05G04920 LPERR05G04970 LPERR05G04990 LPERR05G05010 LPERR05G05030 LPERR05G05090
LPERR05G05110 LPERR05G05160 LPERR05G05240 LPERR05G05330 LPERR05G05350 LPERR05G05380 LPERR05G05390 LPERR05G05420 LPERR05G05450 LPERR05G05480 LPERR05G05540 LPERR05G05580 LPERR05G05600 LPERR05G05890 LPERR05G05900 LPERR05G05920 LPERR05G05980 LPERR05G06060 LPERR05G06080 LPERR05G06090 LPERR05G06100 LPERR05G06160 LPERR05G06200 LPERR05G06220 LPERR05G06240
LPERR05G06290 LPERR05G06320 LPERR05G06350 LPERR05G06370 LPERR05G06390 LPERR05G06410 LPERR05G06420 LPERR05G06450 LPERR05G06590 LPERR05G06700 LPERR05G06730 LPERR05G06790 LPERR05G06810 LPERR05G06880 LPERR05G06980 LPERR05G07020 LPERR05G07040 LPERR05G07130 LPERR05G07210 LPERR05G07220 LPERR05G07240 LPERR05G07260 LPERR05G07270 LPERR05G07390 LPERR05G07630
LPERR05G07710 LPERR05G07740 LPERR05G07850 LPERR05G07900 LPERR05G07970 LPERR05G08070 LPERR05G08110 LPERR05G08120 LPERR05G08130 LPERR05G08190 LPERR05G08200 LPERR05G08220 LPERR05G08240 LPERR05G08360 LPERR05G08410 LPERR05G08460 LPERR05G08500 LPERR05G08590 LPERR05G08660 LPERR05G08710 LPERR05G08800 LPERR05G08810 LPERR05G08820 LPERR05G08860 LPERR05G08960
LPERR05G09050 LPERR05G09070 LPERR05G09080 LPERR05G09110 LPERR05G09130 LPERR05G09150 LPERR05G09300 LPERR05G09360 LPERR05G09400 LPERR05G09500 LPERR05G09530 LPERR05G09670 LPERR05G09710 LPERR05G09760 LPERR05G09770 LPERR05G09780 LPERR05G09790 LPERR05G09820 LPERR05G09880 LPERR05G09900 LPERR05G10100 LPERR05G10110 LPERR05G10120 LPERR05G10170 LPERR05G10220
LPERR05G10240 LPERR05G10260 LPERR05G10270 LPERR05G10320 LPERR05G10380 LPERR05G10450 LPERR05G10460 LPERR05G10500 LPERR05G10510 LPERR05G10550 LPERR05G10660 LPERR05G10700 LPERR05G10750 LPERR05G10760 LPERR05G10770 LPERR05G10830 LPERR05G10890 LPERR05G10940 LPERR05G10970 LPERR05G10990 LPERR05G11010 LPERR05G11100 LPERR05G11140 LPERR05G11220 LPERR05G11230
LPERR05G11250 LPERR05G11330 LPERR05G11410 LPERR05G11420 LPERR05G11460 LPERR05G11590 LPERR05G11600 LPERR05G11610 LPERR05G11660 LPERR05G11670 LPERR05G11680 LPERR05G11700 LPERR05G11730 LPERR05G11790 LPERR05G11880 LPERR05G12060 LPERR05G12080 LPERR05G12100 LPERR05G12130 LPERR05G12170 LPERR05G12300 LPERR05G12320 LPERR05G12330 LPERR05G12340 LPERR05G12380
LPERR05G12510 LPERR05G12520 LPERR05G12570 LPERR05G12600 LPERR05G12620 LPERR05G12660 LPERR05G12670 LPERR05G12680 LPERR05G12730 LPERR05G12780 LPERR05G12800 LPERR05G12810 LPERR05G12850 LPERR05G12880 LPERR05G12970 LPERR05G12980 LPERR05G13110 LPERR05G13190 LPERR05G13320 LPERR05G13350 LPERR05G13410 LPERR05G13450 LPERR05G13460 LPERR05G13530 LPERR05G13580
LPERR05G13590 LPERR05G13620 LPERR05G13660 LPERR05G13740 LPERR05G13800 LPERR05G13820 LPERR05G13860 LPERR05G13900 LPERR05G13960 LPERR05G14060 LPERR05G14300 LPERR05G14530 LPERR05G14550 LPERR05G14560 LPERR05G14660 LPERR05G14680 LPERR05G14770 LPERR05G14840 LPERR05G14860 LPERR05G14950 LPERR05G15040 LPERR05G15130 LPERR05G15210 LPERR05G15270 LPERR05G15300
LPERR05G15320 LPERR05G15330 LPERR05G15440 LPERR05G15460 LPERR05G15490 LPERR05G15520 LPERR05G15530 LPERR05G15540 LPERR05G15560 LPERR05G15570 LPERR05G15590 LPERR05G15610 LPERR05G15620 LPERR05G15640 LPERR05G15670 LPERR05G15680 LPERR05G15710 LPERR05G15790 LPERR05G15820 LPERR05G15840 LPERR05G15850 LPERR05G15880 LPERR05G15890 LPERR05G15900 LPERR05G15920
LPERR05G15940 LPERR05G15970 LPERR05G16140 LPERR05G16150 LPERR05G16190 LPERR05G16220 LPERR05G16240 LPERR05G16310 LPERR05G16380 LPERR05G16420 LPERR05G16480 LPERR05G16510 LPERR05G16570 LPERR05G16580 LPERR05G16620 LPERR05G16630 LPERR05G16670 LPERR05G16720 LPERR05G16840 LPERR05G16870 LPERR05G16880 LPERR05G16970 LPERR05G16990 LPERR05G17040 LPERR05G17250
LPERR05G17280 LPERR05G17300 LPERR05G17320 LPERR05G17330 LPERR05G17400 LPERR05G17430 LPERR05G17470 LPERR05G17480 LPERR05G17530 LPERR05G17600 LPERR05G17640 LPERR05G17890 LPERR05G17960 LPERR05G18020 LPERR05G18080 LPERR05G18090 LPERR05G18170 LPERR05G18210 LPERR05G18220 LPERR05G18250 LPERR05G18260 LPERR05G18270 LPERR05G18330 LPERR05G18340 LPERR05G18410
LPERR05G18430 LPERR05G18470 LPERR05G18490 LPERR05G18500 LPERR05G18560 LPERR05G18700 LPERR05G18800 LPERR05G18810 LPERR05G18940 LPERR05G19030 LPERR05G19080 LPERR05G19120 LPERR05G19140 LPERR05G19160 LPERR05G19190 LPERR05G19240 LPERR05G19260 LPERR05G19370 LPERR05G19460 LPERR05G19470 LPERR05G19490 LPERR05G19510 LPERR05G19580 LPERR05G19600 LPERR05G19620
